Glycolysis in Nocardiopsis aegyptia

Class: Carbohydrate degradation. Proteins placed by automatic annotation (unreviewed entries).

Sub-pathway: D-glyceraldehyde 3-phosphate and glycerone phosphate from D-glucose
Step 2 of 4: glucose-6-phosphate isomerase (EC 5.3.1.9). Genes: pgi (HNR10_005726, A0A7Z0JDT8)
  alpha-D-glucose 6-phosphate = beta-D-fructose 6-phosphate [RHEA:11816]
Step 3 of 4: diphosphate--fructose-6-phosphate 1-phosphotransferase (EC 2.7.1.90). Genes: pfp (HNR10_005121, A0A7Z0ETX0)
  beta-D-fructose 6-phosphate + diphosphate = beta-D-fructose 1,6-bisphosphate + phosphate + H(+) [RHEA:13613]
Step 4 of 4: fructose-bisphosphate aldolase (EC 4.1.2.13). Genes: HNR10_002869 (A0A7Z0EMR3)
  beta-D-fructose 1,6-bisphosphate = D-glyceraldehyde 3-phosphate + dihydroxyacetone phosphate [RHEA:14729]

Sub-pathway: D-glyceraldehyde 3-phosphate from glycerone phosphate
Step 1 of 1: triose-phosphate isomerase (EC 5.3.1.1). Genes: tpiA (HNR10_005232, A0A7Z0JCK9)
  D-glyceraldehyde 3-phosphate = dihydroxyacetone phosphate [RHEA:18585]

Sub-pathway: pyruvate from D-glyceraldehyde 3-phosphate
Step 2 of 5: phosphoglycerate kinase (EC 2.7.2.3). Genes: pgk (HNR10_005231, A0A7Z0JDD4)
  (2R)-3-phosphoglycerate + ATP = (2R)-3-phospho-glyceroyl phosphate + ADP [RHEA:14801]
Step 3 of 5: phosphoglycerate mutase (2,3-diphosphoglycerate-dependent) (EC 5.4.2.11); phosphoglycerate mutase (2,3-diphosphoglycerate-independent) (EC 5.4.2.12). Genes: gpmA (HNR10_003689, A0A7Z0JAZ6)
  (2R)-2-phosphoglycerate = (2R)-3-phosphoglycerate [RHEA:15901]
Step 4 of 5: phosphopyruvate hydratase (EC 4.2.1.11). Genes: eno (HNR10_002146, A0A7Z0ELF6)
  (2R)-2-phosphoglycerate = phosphoenolpyruvate + H2O [RHEA:10164]
Step 5 of 5: pyruvate kinase (EC 2.7.1.40). Genes: HNR10_001114 (A0A7Z0EJH8)
  pyruvate + ATP = phosphoenolpyruvate + ADP + H(+) [RHEA:18157]
